# Pyrimidine metabolism - Pogoniulus pusillus (red-fronted tinkerbird)
KEGG pathway ppus00240
Organism: Pogoniulus pusillus (red-fronted tinkerbird) (Eukaryotes > Animals > Birds > other Telluraves)
Derived from the reference map by orthology, which does not show that the pathway is active here.
Only part of this genome's gene assignments is listed here.
Class: Metabolism > Nucleotide metabolism

[Pyrimidine degradation, uracil => beta-alanine, thymine => 3-aminoisobutanoate (module M00046, complete in this genome)]
1. Uracil <=> 5,6-Dihydrouracil. 5,6-Dihydrouracil + NADP+ <=> Uracil + NADPH + H+ (R00978, EC 1.3.1.2). Catalysed by dihydropyrimidine dehydrogenase (NADP+): DPYD (135177409).
2. 5,6-Dihydrouracil <=> 3-Ureidopropionate. 5,6-Dihydrouracil + H2O <=> 3-Ureidopropionate (R02269, EC 3.5.2.2). Catalysed by dihydropyrimidinase: DPYS (135181177).
3. 3-Ureidopropionate => beta-Alanine. 3-Ureidopropionate + H2O <=> beta-Alanine + CO2 + Ammonia (R00905, EC 3.5.1.6). Catalysed by beta-ureidopropionase: UPB1 (135188848).
4. New starting compound: Thymine <=> (R)-5,6-Dihydrothymine. (R)-5,6-Dihydrothymine + NADP+ <=> Thymine + NADPH + H+ (R01415, EC 1.3.1.2). Catalysed by dihydropyrimidine dehydrogenase (NADP+): DPYD.
5. (R)-5,6-Dihydrothymine <=> (R)-3-Ureidoisobutyrate. (R)-5,6-Dihydrothymine + H2O <=> (R)-3-Ureidoisobutyrate (R03055, EC 3.5.2.2). Catalysed by dihydropyrimidinase: DPYS.
6. (R)-3-Ureidoisobutyrate => (R)-3-Amino-2-methylpropanoate. (R)-3-Ureidoisobutyrate + H2O <=> (R)-3-Amino-2-methylpropanoate + CO2 + Ammonia (R04666, EC 3.5.1.6). Catalysed by beta-ureidopropionase: UPB1.

[Pyrimidine deoxyribonucleotide biosynthesis, UDP => dTTP (module M00938, complete in this genome)]
1. UDP => dUDP. dUDP + Thioredoxin disulfide + H2O <=> Thioredoxin + UDP (R02018, EC 1.17.4.1). Catalysed by ribonucleoside-diphosphate reductase subunit M1: RRM1 (135175813); ribonucleoside-diphosphate reductase subunit M2: RRM2 (135177131), RRM2B (135181158).
2. dUDP <=> dUTP. ATP + dUDP <=> ADP + dUTP (R02331, EC 2.7.4.6). Catalysed by nucleoside-diphosphate kinase: 135180637; adenylate/nucleoside-diphosphate kinase: AK9 (135189521).
3. dUTP => dUMP. dUTP + H2O <=> dUMP + Diphosphate (R02100, EC 3.6.1.23). Catalysed by dUTP diphosphatase: DUT (135182974), 135192953.
4. dUMP => dTMP. dUMP + 5,10-Methylenetetrahydrofolate <=> Dihydrofolate + dTMP (R02101, EC 2.1.1.45). Catalysed by thymidylate synthase: TYMS (135189781).
5. dTMP => dTDP. ATP + dTMP <=> ADP + dTDP (R02094, EC 2.7.4.9). Catalysed by dTMP kinase: DTYMK (135186743).
6. dTDP <=> dTTP. ATP + dTDP <=> ADP + dTTP (R02093, EC 2.7.4.6). Catalysed by nucleoside-diphosphate kinase: 135180637; adenylate/nucleoside-diphosphate kinase: AK9.

[Pyrimidine ribonucleotide biosynthesis, UMP => UDP/UTP,CDP/CTP (module M00052, complete in this genome)]
1. UMP <=> UDP. ATP + UMP <=> ADP + UDP (R00158, EC 2.7.4.14). Catalysed by UMP-CMP kinase: CMPK1 (135177505).
2. UDP <=> UTP. ATP + UDP <=> ADP + UTP (R00156, EC 2.7.4.6). Catalysed by nucleoside-diphosphate kinase: 135180637; adenylate/nucleoside-diphosphate kinase: AK9.
3. UTP => CTP. ATP + UTP + Ammonia <=> ADP + Orthophosphate + CTP (R00571, EC 6.3.4.2). Catalysed by CTP synthase: CTPS2 (135179937), CTPS1 (135190706). Alternatively: ATP + UTP + L-Glutamine + H2O <=> ADP + Orthophosphate + CTP + L-Glutamate (R00573, EC 6.3.4.2). Catalysed by CTP synthase: CTPS2, CTPS1.
4. CTP <=> CDP. ATP + CDP <=> ADP + CTP (R00570, EC 2.7.4.6). Catalysed by nucleoside-diphosphate kinase: 135180637; adenylate/nucleoside-diphosphate kinase: AK9.

[Deoxyribonucleotide biosynthesis, ADP/GDP/CDP/UDP => dATP/dGTP/dCTP/dUTP (module M00053, complete in this genome)]
1. ADP => dADP. dADP + Thioredoxin disulfide + H2O <=> Thioredoxin + ADP (R02017, EC 1.17.4.1). Catalysed by ribonucleoside-diphosphate reductase subunit M1: RRM1; ribonucleoside-diphosphate reductase subunit M2: RRM2, RRM2B.
2. dADP => dATP. ATP + dADP <=> ADP + dATP (R01137, EC 2.7.4.6). Catalysed by nucleoside-diphosphate kinase: 135180637; adenylate/nucleoside-diphosphate kinase: AK9.
3. New starting compound: GDP => dGDP. dGDP + Thioredoxin disulfide + H2O <=> GDP + Thioredoxin (R02019, EC 1.17.4.1). Catalysed by ribonucleoside-diphosphate reductase subunit M1: RRM1; ribonucleoside-diphosphate reductase subunit M2: RRM2, RRM2B.
4. dGDP => dGTP. ATP + dGDP <=> ADP + dGTP (R01857, EC 2.7.4.6). Catalysed by nucleoside-diphosphate kinase: 135180637; adenylate/nucleoside-diphosphate kinase: AK9.
5. New starting compound: CDP => dCDP. dCDP + Thioredoxin disulfide + H2O <=> Thioredoxin + CDP (R02024, EC 1.17.4.1). Catalysed by ribonucleoside-diphosphate reductase subunit M1: RRM1; ribonucleoside-diphosphate reductase subunit M2: RRM2, RRM2B.
6. dCDP <=> dCTP. ATP + dCDP <=> ADP + dCTP (R02326, EC 2.7.4.6). Catalysed by nucleoside-diphosphate kinase: 135180637; adenylate/nucleoside-diphosphate kinase: AK9.
7. New starting compound: UDP => dUDP. Reaction R02018 (RRM1, RRM2, RRM2B), as in step 1 of module M00938.
8. dUDP <=> dUTP. Reaction R02331 (135180637, AK9), as in step 2 of module M00938.

[De novo pyrimidine biosynthesis, glutamine (+ PRPP) => UMP (module M00051, partly present)]
1. L-Glutamine => Carbamoyl phosphate. 2 ATP + L-Glutamine + HCO3- + H2O <=> 2 ADP + Orthophosphate + L-Glutamate + Carbamoyl phosphate (R00575, EC 6.3.5.5). Catalysed by carbamoyl-phosphate synthase / aspartate carbamoyltransferase / dihydroorotase: CAD (135176969).
2. Carbamoyl phosphate => N-Carbamoyl-L-aspartate. Carbamoyl phosphate + L-Aspartate <=> Orthophosphate + N-Carbamoyl-L-aspartate (R01397, EC 2.1.3.2). Catalysed by carbamoyl-phosphate synthase / aspartate carbamoyltransferase / dihydroorotase: CAD.
3. N-Carbamoyl-L-aspartate <=> (S)-Dihydroorotate. (S)-Dihydroorotate + H2O <=> N-Carbamoyl-L-aspartate (R01993, EC 3.5.2.3). Catalysed by carbamoyl-phosphate synthase / aspartate carbamoyltransferase / dihydroorotase: CAD.
4. (S)-Dihydroorotate <=> Orotate. (S)-Dihydroorotate + Quinone <=> Orotate + Hydroquinone (R01868, EC 1.3.5.2). Catalysed by dihydroorotate dehydrogenase: DHODH (135184447).
5. Orotate + 5-Phospho-alpha-D-ribose 1-diphosphate <=> Orotidine 5'-phosphate. Orotidine 5'-phosphate + Diphosphate <=> Orotate + 5-Phospho-alpha-D-ribose 1-diphosphate (R01870, EC 2.4.2.10). Catalysed by uridine monophosphate synthetase: UMPS (135182537).
6. Orotidine 5'-phosphate => UMP. Orotidine 5'-phosphate <=> UMP + CO2 (R00965, EC 4.1.1.23). Catalysed by uridine monophosphate synthetase: UMPS.

[Further reactions]
- UMP => Uridine. UMP + H2O <=> Uridine + Orthophosphate (R00963, EC 3.1.3.5). Catalysed by 5'-nucleotidase: NT5C2 (135175973), NT5C1B (135176928), NT5C (135179351), NT5M (135180813), 135185940, NT5C1A (135190817), 135192359; 5'-nucleotidase: NT5E (135189240).
- Uridine => UMP. ATP + Uridine <=> ADP + UMP (R00964, EC 2.7.1.48). Catalysed by uridine kinase: 135176965, UCK2 (135177767), UCKL1 (135188229), UCK1 (135190279).
- Uracil <=> Pseudouridine 5'-phosphate. Uracil + D-Ribose 5-phosphate <=> Pseudouridine 5'-phosphate + H2O (R01055, EC 4.2.1.70). Catalysed by pseudouridylate synthase / pseudouridine kinase: 135181955.
- Uridine => UMP. UTP + Uridine <=> UDP + UMP (R00967). Catalysed by uridine kinase: 135176965, UCK2, UCKL1, UCK1.
- Uridine => UMP. GTP + Uridine <=> GDP + UMP (R00968, EC 2.7.1.48). Catalysed by uridine kinase: 135176965, UCK2, UCKL1, UCK1.
- Uridine => UMP. ITP + Uridine <=> IDP + UMP (R00970). Catalysed by uridine kinase: 135176965, UCK2, UCKL1, UCK1.
- Uridine <=> Uracil. Uridine + Orthophosphate <=> Uracil + alpha-D-Ribose 1-phosphate (R01876, EC 2.4.2.3). Catalysed by uridine phosphorylase: UPP1 (135184959), UPP2 (135187574).
- Uridine => UMP. dGTP + Uridine <=> dGDP + UMP (R01880). Catalysed by uridine kinase: 135176965, UCK2, UCKL1, UCK1.
- Uridine => UMP. dTTP + Uridine <=> dTDP + UMP (R02097). Catalysed by uridine kinase: 135176965, UCK2, UCKL1, UCK1.
- Uridine => UMP. dCTP + Uridine <=> dCDP + UMP (R02327). Catalysed by uridine kinase: 135176965, UCK2, UCKL1, UCK1.
- Uridine => UMP. dUTP + Uridine <=> dUDP + UMP (R02332). Catalysed by uridine kinase: 135176965, UCK2, UCKL1, UCK1.
- UDP => UMP. UDP + H2O <=> UMP + Orthophosphate (R00155, EC 3.6.1.6). Catalysed by ectonucleoside triphosphate diphosphohydrolase 5/6: ENTPD5 (135178401), ENTPD6 (135186698); soluble calcium-activated nucleotidase 1: CANT1 (135179233); ectonucleoside triphosphate diphosphohydrolase 4: ENTPD4 (135192440).
- dUMP => dUDP. ATP + dUMP <=> ADP + dUDP (R02098, EC 2.7.4.9). Catalysed by dTMP kinase: DTYMK.
- dUMP => Deoxyuridine. dUMP + H2O <=> Deoxyuridine + Orthophosphate (R02102, EC 3.1.3.5, 3.1.3.89). Catalysed by 5'-nucleotidase: NT5C2, NT5C1B, NT5C, NT5M, 135185940, NT5C1A, 135192359; 5'-deoxynucleotidase: HDDC2 (135189559); 5'-nucleotidase: NT5E.
- Deoxyuridine => dUMP. ATP + Deoxyuridine <=> ADP + dUMP (R02099, EC 2.7.1.21). Catalysed by thymidine kinase: TK1 (135179244), TK2 (135184307).
- Deoxyuridine <=> Uracil. Deoxyuridine + Orthophosphate <=> Uracil + 2-Deoxy-D-ribose 1-phosphate (R02484, EC 2.4.2.3, 2.4.2.4). Catalysed by uridine phosphorylase: UPP1, UPP2; thymidine phosphorylase: TYMP (135175161).
- dTMP => Thymidine. dTMP + H2O <=> Thymidine + Orthophosphate (R01569, EC 3.1.3.5, 3.1.3.89). Catalysed by 5'-nucleotidase: NT5C2, NT5C1B, NT5C, NT5M, 135185940, NT5C1A, 135192359; 5'-deoxynucleotidase: HDDC2; 5'-nucleotidase: NT5E.
- Thymidine => dTMP. ATP + Thymidine <=> ADP + dTMP (R01567, EC 2.7.1.21). Catalysed by thymidine kinase: TK1, TK2.
- Thymidine <=> Thymine + 2-Deoxy-D-ribose 1-phosphate. Thymidine + Orthophosphate <=> Thymine + 2-Deoxy-D-ribose 1-phosphate (R01570, EC 2.4.2.4). Catalysed by thymidine phosphorylase: TYMP.
- dTTP => dTMP. dTTP + H2O <=> dTMP + Diphosphate (R11323, EC 3.6.1.9, 3.6.1.-). Catalysed by ectonucleotide pyrophosphatase/phosphodiesterase family member 1/3: ENPP1 (135189529), ENPP3 (135189584); putative bifunctional nucleoside triphosphate pyrophosphatase / methyltransferase: ASMTL (135175397).
- UTP => UMP. UTP + H2O <=> UMP + Diphosphate (R00662, EC 3.6.1.9, 3.6.1.-). Catalysed by ectonucleotide pyrophosphatase/phosphodiesterase family member 1/3: ENPP1, ENPP3; putative bifunctional nucleoside triphosphate pyrophosphatase / methyltransferase: ASMTL.
- CTP => CMP. CTP + H2O <=> CMP + Diphosphate (R00515, EC 3.6.1.9, 3.6.1.-). Catalysed by ectonucleotide pyrophosphatase/phosphodiesterase family member 1/3: ENPP1, ENPP3; putative bifunctional nucleoside triphosphate pyrophosphatase / methyltransferase: ASMTL.
- Cytidine => CMP. ATP + Cytidine <=> ADP + CMP (R00513, EC 2.7.1.48). Catalysed by uridine kinase: 135176965, UCK2, UCKL1, UCK1.
- CMP => Cytidine. CMP + H2O <=> Cytidine + Orthophosphate (R00511, EC 3.1.3.5). Catalysed by 5'-nucleotidase: NT5C2, NT5C1B, NT5C, NT5M, 135185940, NT5C1A, 135192359; 5'-nucleotidase: NT5E.
- Cytidine => CMP. UTP + Cytidine <=> UDP + CMP (R00516). Catalysed by uridine kinase: 135176965, UCK2, UCKL1, UCK1.
- CMP <=> CDP. ATP + CMP <=> ADP + CDP (R00512, EC 2.7.4.14). Catalysed by UMP-CMP kinase: CMPK1.
- dCMP => dUMP. dCMP + H2O <=> dUMP + Ammonia (R01663, EC 3.5.4.12). Catalysed by dCMP deaminase: DCTD (135178233).
- dCMP => Deoxycytidine. dCMP + H2O <=> Deoxycytidine + Orthophosphate (R01664, EC 3.1.3.5, 3.1.3.89). Catalysed by 5'-nucleotidase: NT5C2, NT5C1B, NT5C, NT5M, 135185940, NT5C1A, 135192359; 5'-deoxynucleotidase: HDDC2; 5'-nucleotidase: NT5E.
- Deoxycytidine => dCMP. ATP + Deoxycytidine <=> ADP + dCMP (R01666, EC 2.7.1.74). Catalysed by deoxycitidine/deoxyadenosine/deoxyguanosine kinase: DCK (135178968), 135185393.
- dCMP <=> dCDP. ATP + dCMP <=> ADP + dCDP (R01665, EC 2.7.4.14). Catalysed by UMP-CMP kinase: CMPK1.
- 2'-Deoxy-5-hydroxymethylcytidine-5'-diphosphate => 2'-Deoxy-5-hydroxymethylcytidine-5'-triphosphate. 2'-Deoxy-5-hydroxymethylcytidine-5'-diphosphate + ATP <=> 2'-Deoxy-5-hydroxymethylcytidine-5'-triphosphate + ADP (R00139, EC 2.7.4.6). Catalysed by nucleoside-diphosphate kinase: 135180637.
- Deoxycytidine => Deoxyuridine. Deoxycytidine + H2O <=> Deoxyuridine + Ammonia (R02485, EC 3.5.4.5). Catalysed by cytidine deaminase: CDA (135190452).
- Cytidine => CMP. GTP + Cytidine <=> GDP + CMP (R00517, EC 2.7.1.48). Catalysed by uridine kinase: 135176965, UCK2, UCKL1, UCK1.
- Cytidine => CMP. dATP + Cytidine <=> dADP + CMP (R01548). Catalysed by uridine kinase: 135176965, UCK2, UCKL1, UCK1.
- Cytidine => Uridine. Cytidine + H2O <=> Uridine + Ammonia (R01878, EC 3.5.4.5). Catalysed by cytidine deaminase: CDA.
- Cytidine => CMP. dGTP + Cytidine <=> dGDP + CMP (R02091). Catalysed by uridine kinase: 135176965, UCK2, UCKL1, UCK1.
- Cytidine => CMP. dCTP + Cytidine <=> dCDP + CMP (R02371). Catalysed by uridine kinase: 135176965, UCK2, UCKL1, UCK1.
- Cytidine => CMP. dUTP + Cytidine <=> dUDP + CMP (R02372). Catalysed by uridine kinase: 135176965, UCK2, UCKL1, UCK1.
- P1,P4-Bis(5'-uridyl) tetraphosphate => UTP. P1,P4-Bis(5'-uridyl) tetraphosphate + H2O <=> UTP + UMP (R00969, EC 3.6.1.17). Catalysed by bis(5'-nucleosidyl)-tetraphosphatase: NUDT2 (135193135).
- Pseudouridine => Pseudouridine 5'-phosphate. ATP + Pseudouridine <=> ADP + Pseudouridine 5'-phosphate (R03315, EC 2.7.1.83). Catalysed by pseudouridylate synthase / pseudouridine kinase: 135181955.

[Modules complete in this genome]
- Pyrimidine degradation, uracil => beta-alanine, thymine => 3-aminoisobutanoate (M00046)
- Pyrimidine ribonucleotide biosynthesis, UMP => UDP/UTP,CDP/CTP (M00052)
- Deoxyribonucleotide biosynthesis, ADP/GDP/CDP/UDP => dATP/dGTP/dCTP/dUTP (M00053)
- Pyrimidine deoxyribonucleotide biosynthesis, UDP => dTTP (M00938)
